CDP-diacylglycerol biosynthesis in Roseobacter cerasinus

Class: Phospholipid metabolism. Proteins placed by automatic annotation (unreviewed entries).

Sub-pathway: CDP-diacylglycerol from sn-glycerol 3-phosphate
Step 1 of 3: glycerol-3-phosphate 1-O-acyltransferase (EC 2.3.1.15). Genes: So717_05580 (A0A640VPJ9)
  sn-glycerol 3-phosphate + an acyl-CoA = a 1-acyl-sn-glycero-3-phosphate + CoA [RHEA:15325]
Step 3 of 3: phosphatidate cytidylyltransferase (EC 2.7.7.41). Genes: cdsA (So717_18780, A0A640VTA0)
  a 1,2-diacyl-sn-glycero-3-phosphate + CTP + H(+) = a CDP-1,2-diacyl-sn-glycerol + diphosphate [RHEA:16229]
